A KEGG organism pathway
Organism: Vicugna pacos (alpaca) (Eukaryotes > Animals > Mammals > Artiodactyla)
Projected from a reference pathway through KEGG orthologs, so not all of it need apply to this organism.

Interactions and regulation (reference wiring, genes placed by orthology)
* Key: -> activation, -| inhibition, => induced expression, =| repressed expression, --- binding, -+- dissociation, ..> indirect effect, -/- lost interaction, ... state change.
* 3',5'-Cyclic AMP -> RAPGEF2; PRKACB/PRKACA
* RAPGEF2 -> HRAS group (HRAS, KRAS, NRAS, RRAS, RRAS2, MRAS)
* HRAS group -> BRAF; RAF1; ARAF
* HRAS group is linked to MAP3K1 (relation type not given)
* ARAF -> MAP2K1; MAP2K2 (phosphorylation)
* MAP2K2 phosphorylates MAPK3/MAPK1
* MAPK3/MAPK1 --- LAMTOR3
* MAPK3/MAPK1 phosphorylates MAPT, STMN1, PLA2G4B group (PLA2G4B, PLA2G4E, PLA2G4A, PLA2G4F, PLA2G4D), MKNK2/MKNK1, RPS6KA3 group (RPS6KA3, RPS6KA6, RPS6KA1, RPS6KA2), ELK4 and the complex of MYC + MAX
* LAMTOR3 --- MAP2K1; MAP2K2
* MAP2K1 phosphorylates MAPK3/MAPK1
* RPS6KA3 group phosphorylates ATF4
* MKNK2/MKNK1 phosphorylates ATF4
* RAF1 phosphorylates MAP2K1 and MAP2K2
* BRAF phosphorylates MAP2K1 and MAP2K2
* MAP3K1 phosphorylates CHUK/IKBKB/IKBKG, MAP2K4, MAP2K1 and MAP2K2
* CHUK/IKBKB/IKBKG ..> NFKB1 group (NFKB1, NFKB2, RELA, RELB)
* MAP2K4 --- MAPK8IP3; CRKL/CRK; FLNA; ARRB2/ARRB1
* MAP2K4 phosphorylates MAPK8/MAPK9/MAPK10
* MAPK8IP3 --- MAP3K1
* MAPK8/MAPK9/MAPK10 --- MAPK8IP3; CRKL/CRK
* MAPK8/MAPK9/MAPK10 phosphorylates JUN/FOS and TP53
* MAPK8/MAPK9/MAPK10 -| NFATC1; NFATC3 (phosphorylation)
* PRKACB/PRKACA phosphorylates RAP1A/RAP1B
* RAP1A/RAP1B -> BRAF
* Diacylglycerol -> PRKCA/PRKCB/PRKCG; PRKACB/PRKACA
* PRKCA/PRKCB/PRKCG phosphorylates HRAS group and RAF1
* CACNA1A group (CACNA1A, CACNA1B, CACNA1C, CACNA1D, CACNA1E, CACNA1F, CACNA1G, CACNA1H, CACNA1I, CACNA1S, CACNA2D1, CACNA2D2, CACNA2D3, CACNA2D4, CACNB1, CACNB2, CACNB3, CACNB4, CACNG1, CACNG2, CACNG3, CACNG4, CACNG5, CACNG6, CACNG7, CACNG8) is linked to RASGRF1/RASGRF2 and RASGRP1 group (RASGRP1, RASGRP2, RASGRP3, RASGRP4) via Calcium cation
* RASGRP1 group -> HRAS group
* RASGRF1/RASGRF2 -> HRAS group
* EGF group (EGF, TGFA, EREG, AREG, FGF1, FGF2, FGF9, FGF10, FGF7, FGF20, FGF5, FGF8, FGF6, FGF18, FGF4, FGF17, FGF3, FGF19, FGF21, FGF23, NGF, BDNF, NTF3, NTF4, INS, IGF1, IGF2, PDGFA, PDGFB, PDGFD, PDGFC, CSF1, KITLG, FLT3LG, VEGFA, VEGFB, PGF, VEGFD, VEGFC, HGF, ANGPT1, ANGPT2, ANGPT4, EFNA2, EFNA5, EFNA3, EFNA4, EFNA1, GDNF, PSPN, 102536251 [EFNA]) -> EGFR group (EGFR, ERBB2, ERBB3, ERBB4, FGFR1, FGFR2, FGFR3, FGFR4, NGFR, NTRK1, NTRK2, INSR, IGF1R, PDGFRA, PDGFRB, CSF1R, KIT, FLT3, FLT1, FLT4, KDR, MET, TEK, EPHA2, RET)
* GNA12/GNG12/GNG14 -> RASA2
* RASA2 -| HRAS group
* SOS2/SOS1 --- GRB2
* SOS2/SOS1 -> HRAS group
* GRB2 --- EGFR group
* NF1 -| HRAS group
* RASA1 -| HRAS group
* PTPRR group (PTPRR, PTPN5, PTPN7, DUSP3) -| MAPK3/MAPK1 (dephosphorylation)
* DUSP1 group (DUSP1, DUSP16, DUSP5, DUSP4, DUSP7, DUSP2, DUSP6, DUSP9, DUSP10) -| MAPK3/MAPK1 (dephosphorylation)
* HSPA6 group (HSPA6, HSPA8, HSPA1L, 102544230 [HSPA1_6_8]) -| MAPK8/MAPK9/MAPK10
* PPP3CB group (PPP3CB, PPP3CA, PPP3CC, PPP3R2) dephosphorylates NFATC1 and NFATC3
* the complex of SRF + ELK4 => FOS
* SRF --- ELK4
* RAC1 group (RAC1, CDC42, RAC2, RAC3) -> MAP3K1; PAK1/PAK2
* PAK1/PAK2 phosphorylates MAP3K2/MAP3K3
* MAP4K4 phosphorylates MAP3K1
* MAP4K3 phosphorylates MAP3K1
* MAP3K9/MAP3K10/MAP3K21 phosphorylates MAP2K7
* MAP2K7 --- MAPK8IP3
* MAP2K7 phosphorylates MAPK8/MAPK9/MAPK10
* MAP3K8 phosphorylates MAP3K14, CHUK/IKBKB/IKBKG, MAP2K1 and MAP2K2
* MAP3K14 ..> NFKB1 group
* MAP3K14 phosphorylates CHUK/IKBKB/IKBKG
* PPM1A -| MAP2K3; MAP2K6; MAP2K7; MAP2K4 (dephosphorylation)
* MAP2K6 phosphorylates MAPK12 group (MAPK12, MAPK11, MAPK14, MAPK13)
* MAPK12 group phosphorylates ATF2, TP53, ELK4, DDIT3, MAX, MEF2C, MAPKAPK5, MAPKAPK2/MAPKAPK3, RPS6KA5/RPS6KA4 and CDC25B
* RPS6KA5/RPS6KA4 phosphorylates ATF4
* MAPKAPK2/MAPKAPK3 phosphorylates HSPB1 and ATF4
* MAPKAPK5 phosphorylates HSPB1
* MAP2K3 phosphorylates MAPK12 group
* MAPK8IP1/MAPK8IP2 --- MAPK8/MAPK9/MAPK10; MAP2K7; MAP3K11; MAP4K1
* MAP4K1 phosphorylates MAP3K11
* MAP3K11 --- MAPK8IP3
* MAP3K11 phosphorylates MAP2K7
* DUSP16 group (DUSP16, DUSP5, DUSP4, DUSP7, DUSP2, DUSP9, DUSP10) -| MAPK8/MAPK9/MAPK10; MAPK12 group (dephosphorylation)
* MECOM -| MAPK8/MAPK9/MAPK10
* TNF -> TNFRSF1A
* TNFRSF1A is linked to TRADD (relation type not given)
* TRADD -> TRAF2
* TRADD -> CASP3 (indirect effect)
* CASP3 -> STK4/STK3; PAK1/PAK2; MAP3K1
* TRAF2 -> MAP4K2; MAP3K5; MAP3K1; TAB1
* TAB1 -> MAP3K7
* MAP3K7 phosphorylates MAP3K14, CHUK/IKBKB/IKBKG, MAP2K3, MAP2K6 and NLK
* MAP3K5 phosphorylates MAP2K3 and MAP2K6
* IL1A/IL1B -> IL1R1/IL1RAP
* IL1R1/IL1RAP -> MYD88
* MYD88 -> IRAK1/IRAK4
* IRAK1/IRAK4 -> TRAF6 (indirect effect)
* TRAF6 --- TAB1
* FASLG -> FAS
* FAS -> DAXX/102527851 [DAXX]
* DAXX/102527851 [DAXX] -> MAP3K5
* TGFB1/TGFB2/TGFB3 -> TGFBR2/TGFBR1
* TGFBR2/TGFBR1 -> DAXX/102527851 [DAXX]
* Lipopolysaccharide -> CD14
* CD14 ..> TAB1
* MAP3K12/MAP3K13 phosphorylates MAP2K7
* MAP3K20 phosphorylates MAP2K7
* MAP3K6 phosphorylates MAP2K3 and MAP2K6
* AKT1/AKT2/AKT3 -| MAP3K5; MAP2K4 (phosphorylation)
* PTPRR group -| MAPK8/MAPK9/MAPK10; MAPK12 group (dephosphorylation)
* GADD45A/GADD45B/GADD45G -> MAP3K4
* MAP3K4 -> MAP2K3; MAP2K6 (phosphorylation)
* TAB2 --- TRAF6
* TAB2 -> MAP3K7
* ECSIT --- TRAF6
* TAOK3/TAOK2/TAOK1 -> MAP2K3; MAP2K6 (phosphorylation)
* PPM1B -| MAP3K7 (dephosphorylation)
* PPP5C -| MAP3K5 (dephosphorylation)
* MAP2K5 phosphorylates MAPK7
* MAPK7 phosphorylates NR4A1

Genes
* CACNA1A (102529757): LOW QUALITY PROTEIN: voltage-dependent P/Q-type calcium channel subunit alpha-1A [K04344]
* CACNA1B (102539072): LOW QUALITY PROTEIN: voltage-dependent N-type calcium channel subunit alpha-1B [K04849]
* CACNA1C (102538871): LOW QUALITY PROTEIN: voltage-dependent L-type calcium channel subunit alpha-1C [K04850]
* CACNA1D (102539274): voltage-dependent L-type calcium channel subunit alpha-1D isoform X1 [K04851]
* CACNA1E (102526462): voltage-dependent R-type calcium channel subunit alpha-1E [K04852]
* CACNA1F (102540844): voltage-dependent L-type calcium channel subunit alpha-1F isoform X1 [K04853]
* CACNA1G (102538143): voltage-dependent T-type calcium channel subunit alpha-1G isoform X3 [K04854]
* CACNA1H (102530879): voltage-dependent T-type calcium channel subunit alpha-1H isoform X4 [K04855]
* CACNA1I (102530727): LOW QUALITY PROTEIN: voltage-dependent T-type calcium channel subunit alpha-1I [K04856]
* CACNA1S (102528399): LOW QUALITY PROTEIN: voltage-dependent L-type calcium channel subunit alpha-1S [K04857]
* CACNA2D1 (102532132): voltage-dependent calcium channel subunit alpha-2/delta-1 isoform X1 [K04858]
* CACNA2D2 (102545991): voltage-dependent calcium channel subunit alpha-2/delta-2 isoform X3 [K04859]
* CACNA2D3 (102541000): voltage-dependent calcium channel subunit alpha-2/delta-3 [K04860]
* CACNA2D4 (102539361): voltage-dependent calcium channel subunit alpha-2/delta-4 [K04861]
* CACNB1 (102535867): voltage-dependent L-type calcium channel subunit beta-1 isoform X1 [K04862]
* CACNB2 (102537235): voltage-dependent L-type calcium channel subunit beta-2 isoform X1 [K04863]
* CACNB3 (102532996): voltage-dependent L-type calcium channel subunit beta-3 isoform X1 [K04864]
* CACNB4 (102529782): voltage-dependent L-type calcium channel subunit beta-4 isoform X2 [K04865]
* CACNG1 (102542838): voltage-dependent calcium channel gamma-1 subunit [K04866]
* CACNG2 (102539501): voltage-dependent calcium channel gamma-2 subunit [K04867]
* CACNG3 (102526608): voltage-dependent calcium channel gamma-3 subunit [K04868]
* CACNG4 (107033081): voltage-dependent calcium channel gamma-4 subunit [K04869]
* CACNG5 (102541675): voltage-dependent calcium channel gamma-5 subunit [K04870]
* CACNG6 (102544050): voltage-dependent calcium channel gamma-6 subunit [K04871]
* CACNG7 (102542079): voltage-dependent calcium channel gamma-7 subunit [K04872]
* CACNG8 (107035091): voltage-dependent calcium channel gamma-8 subunit [K04873]
* PRKACB (102528179): cAMP-dependent protein kinase catalytic subunit beta isoform X1 [K04345; EC 2.7.11.11]
* PRKACA (102534902): cAMP-dependent protein kinase catalytic subunit alpha [K04345; EC 2.7.11.11]
* PRKCA (102541926): protein kinase C alpha type isoform X2 [K02677; EC 2.7.11.13]
* PRKCB (102526158): protein kinase C beta type isoform X1 [K19662; EC 2.7.11.13]
* PRKCG (102542323): protein kinase C gamma type [K19663; EC 2.7.11.13]
* GNA12 (102536014): guanine nucleotide-binding protein subunit alpha-12 isoform X1 [K04346]
* GNG12 (107033627): guanine nucleotide-binding protein G(I)/G(S)/G(O) subunit gamma-12 [K04347]
* GNG14 (107033717): putative guanine nucleotide-binding protein G(I)/G(S)/G(O) subunit gamma-14 [K04347]
* PPP3CB (102540381): serine/threonine-protein phosphatase 2B catalytic subunit beta isoform isoform X3 [K04348; EC 3.1.3.16]
* PPP3CA (102525703): serine/threonine-protein phosphatase 2B catalytic subunit alpha isoform isoform X1 [K04348; EC 3.1.3.16]
* PPP3CC (102543544): serine/threonine-protein phosphatase 2B catalytic subunit gamma isoform isoform X2 [K04348; EC 3.1.3.16]
* PPP3R2 (102538751): calcineurin subunit B type 2 [K06268]
* RASGRF1 (102541827): ras-specific guanine nucleotide-releasing factor 1 isoform X1 [K04349]
* RASGRF2 (102528807): ras-specific guanine nucleotide-releasing factor 2 isoform X1 [K12326]
* RASGRP1 (102538823): LOW QUALITY PROTEIN: RAS guanyl-releasing protein 1 [K04350]
* RASGRP2 (102542043): RAS guanyl-releasing protein 2 isoform X1 [K12361]
* RASGRP3 (102539130): ras guanyl-releasing protein 3 isoform X1 [K12362]
* RASGRP4 (102534549): RAS guanyl-releasing protein 4 isoform X2 [K12363]
* RAPGEF2 (102546108): rap guanine nucleotide exchange factor 2 [K08018]
* NF1 (102545985): neurofibromin isoform X1 [K08052]
* RASA1 (102534377): ras GTPase-activating protein 1 [K04352]
* RASA2 (102545882): ras GTPase-activating protein 2 isoform X2 [K08053]
* RAP1A (102544212): ras-related protein Rap-1A [K04353]
* RAP1B (102535500): ras-related protein Rap-1b [K07836]
* EGF (102537002): pro-epidermal growth factor isoform X1 [K04357]
* TGFA (102525265): protransforming growth factor alpha [K08774]
* EREG (102538529): proepiregulin [K09784]
* AREG (102534368): amphiregulin [K09782]
* FGF1 (102536166): fibroblast growth factor 1 isoform X1 [K18496]
* FGF2 (102536146): fibroblast growth factor 2 [K18497]
* FGF9 (102540933): fibroblast growth factor 9 [K04358]
* FGF10 (102540242): fibroblast growth factor 10 [K04358]
* FGF7 (102526553): fibroblast growth factor 7 isoform X1 [K04358]
* FGF20 (102532219): fibroblast growth factor 20 [K04358]
* FGF5 (102526479): LOW QUALITY PROTEIN: fibroblast growth factor 5 [K04358]
* FGF8 (102529965): fibroblast growth factor 8 [K04358]
* FGF6 (102544431): fibroblast growth factor 6 [K04358]
* FGF18 (102537184): fibroblast growth factor 18 [K04358]
* FGF4 (116285447): LOW QUALITY PROTEIN: fibroblast growth factor 4 [K04358]
* FGF17 (102526357): fibroblast growth factor 17 isoform X1 [K04358]
* FGF3 (102541492): fibroblast growth factor 3 [K04358]
* FGF19 (102540992): fibroblast growth factor 19 [K22603]
* FGF21 (102545650): fibroblast growth factor 21 [K22429]
* FGF23 (102542330): fibroblast growth factor 23 [K22428]
* NGF (102536531): beta-nerve growth factor isoform X1 [K02582]
* BDNF (102532564): LOW QUALITY PROTEIN: brain-derived neurotrophic factor [K04355]
* NTF3 (102545739): neurotrophin-3 isoform X4 [K04356]
* NTF4 (102528888): neurotrophin-4 [K12457]
* INS (116285510): insulin [K04526]
* IGF1 (102527219): insulin-like growth factor I isoform X1 [K05459]
* IGF2 (102532626): insulin-like growth factor II isoform X4 [K13769]
* PDGFA (102532201): platelet-derived growth factor subunit A isoform X1 [K04359]
* PDGFB (102530206): platelet-derived growth factor subunit B [K17386]
* PDGFD (102539007): platelet-derived growth factor D isoform X1 [K05450]
* PDGFC (102541506): platelet-derived growth factor C isoform X1 [K05450]
* CSF1 (102528464): macrophage colony-stimulating factor 1 isoform X1 [K05453]
* KITLG (102546113): kit ligand isoform X1 [K05461]
* FLT3LG (102537904): fms-related tyrosine kinase 3 ligand isoform X2 [K05454]
* VEGFA (102536403): vascular endothelial growth factor A isoform X1 [K05448]
* VEGFB (102536226): vascular endothelial growth factor B isoform X1 [K16858]
* PGF (102531220): placenta growth factor isoform X3 [K16859]
* VEGFD (102525139): vascular endothelial growth factor D [K05449]
* VEGFC (102543259): vascular endothelial growth factor C isoform X1 [K05449]
* HGF (102532383): hepatocyte growth factor [K05460]
* ANGPT1 (102525959): angiopoietin-1 isoform X1 [K05465]
* ANGPT2 (102537175): angiopoietin-2 isoform X1 [K05466]
* ANGPT4 (102533672): angiopoietin-4 [K05467]
* EFNA2 (116278622): ephrin-A2 [K05462]
* EFNA5 (102532195): ephrin-A5 isoform X3 [K05462]
* 102536251: ephrin-A2 [K05462]
* EFNA3 (102526222): ephrin-A3 [K05462]
* EFNA4 (102526483): ephrin-A4 isoform X1 [K05462]
* EFNA1 (102525976): ephrin-A1 isoform X1 [K05462]
* GDNF (102532449): glial cell line-derived neurotrophic factor isoform X1 [K05452]
* PSPN (116285110): persephin [K25416]
* EGFR (102538051): LOW QUALITY PROTEIN: epidermal growth factor receptor [K04361; EC 2.7.10.1]
* ERBB2 (102539783): LOW QUALITY PROTEIN: receptor tyrosine-protein kinase erbB-2 [K05083; EC 2.7.10.1]
* ERBB3 (102541044): receptor tyrosine-protein kinase erbB-3 isoform X1 [K05084; EC 2.7.10.1]
* ERBB4 (102544772): receptor tyrosine-protein kinase erbB-4 isoform X1 [K05085; EC 2.7.10.1]
* FGFR1 (102531272): fibroblast growth factor receptor 1 isoform X3 [K04362; EC 2.7.10.1]
* FGFR2 (102535372): fibroblast growth factor receptor 2 [K05093; EC 2.7.10.1]
* FGFR3 (102531487): fibroblast growth factor receptor 3 isoform X6 [K05094; EC 2.7.10.1]
* FGFR4 (102531088): fibroblast growth factor receptor 4 isoform X1 [K05095; EC 2.7.10.1]
* NGFR (102525766): tumor necrosis factor receptor superfamily member 16 [K02583]
* NTRK1 (102543920): high affinity nerve growth factor receptor [K03176; EC 2.7.10.1]
* NTRK2 (102536840): BDNF/NT-3 growth factors receptor isoform X1 [K04360; EC 2.7.10.1]
* INSR (102544508): insulin receptor isoform X3 [K04527; EC 2.7.10.1]
* IGF1R (102535933): insulin-like growth factor 1 receptor [K05087; EC 2.7.10.1]
* PDGFRA (102528303): platelet-derived growth factor receptor alpha [K04363; EC 2.7.10.1]
* PDGFRB (102545129): platelet-derived growth factor receptor beta [K05089; EC 2.7.10.1]
* CSF1R (102545389): LOW QUALITY PROTEIN: macrophage colony-stimulating factor 1 receptor [K05090; EC 2.7.10.1]
* KIT (102528563): mast/stem cell growth factor receptor Kit isoform X4 [K05091; EC 2.7.10.1]
* FLT3 (102530902): receptor-type tyrosine-protein kinase FLT3 [K05092; EC 2.7.10.1]
* FLT1 (102530642): vascular endothelial growth factor receptor 1 [K05096; EC 2.7.10.1]
* FLT4 (102527355): LOW QUALITY PROTEIN: vascular endothelial growth factor receptor 3 [K05097; EC 2.7.10.1]
* KDR (102537256): vascular endothelial growth factor receptor 2 [K05098; EC 2.7.10.1]
* MET (102538354): hepatocyte growth factor receptor isoform X3 [K05099; EC 2.7.10.1]
* TEK (102536292): angiopoietin-1 receptor isoform X2 [K05121; EC 2.7.10.1]
* EPHA2 (102539688): ephrin type-A receptor 2 [K05103; EC 2.7.10.1]
* RET (102542942): proto-oncogene tyrosine-protein kinase receptor Ret [K05126; EC 2.7.10.1]
* GRB2 (102532895): growth factor receptor-bound protein 2 [K04364]
* SOS2 (102541429): son of sevenless homolog 2 [K03099]
* SOS1 (102543818): son of sevenless homolog 1 isoform X1 [K03099]
* HRAS (102525363): GTPase HRas isoform X1 [K02833]
* KRAS (102529990): GTPase KRas isoform X2 [K07827]
* NRAS (102534785): GTPase NRas [K07828]
* RRAS (102526809): ras-related protein R-Ras [K07829]
* RRAS2 (102535239): ras-related protein R-Ras2 [K07830]
* MRAS (102538807): ras-related protein M-Ras isoform X1 [K07831]
* ARAF (102529339): serine/threonine-protein kinase A-Raf isoform X1 [K08845; EC 2.7.11.1]
* BRAF (102528789): serine/threonine-protein kinase B-raf isoform X1 [K04365; EC 2.7.11.1]
* RAF1 (102543308): RAF proto-oncogene serine/threonine-protein kinase isoform X1 [K04366; EC 2.7.11.1]
* MAP2K1 (102530118): dual specificity mitogen-activated protein kinase kinase 1 [K04368; EC 2.7.12.2]
* MAP2K2 (102534668): dual specificity mitogen-activated protein kinase kinase 2 [K04369; EC 2.7.12.2]
* LAMTOR3 (102527230): ragulator complex protein LAMTOR3 [K04370]
* MAPK3 (102536713): mitogen-activated protein kinase 3 [K04371; EC 2.7.11.24]
* MAPK1 (102528720): mitogen-activated protein kinase 1 [K04371; EC 2.7.11.24]
* MKNK2 (102542385): MAP kinase-interacting serine/threonine-protein kinase 2 isoform X2 [K04372; EC 2.7.11.1]
* MKNK1 (102539391): LOW QUALITY PROTEIN: MAP kinase-interacting serine/threonine-protein kinase 1 [K04372; EC 2.7.11.1]
* RPS6KA3 (102534939): ribosomal protein S6 kinase alpha-3 isoform X1 [K04373; EC 2.7.11.1]
* RPS6KA6 (102534734): ribosomal protein S6 kinase alpha-6 isoform X3 [K04373; EC 2.7.11.1]
* RPS6KA1 (102527685): ribosomal protein S6 kinase alpha-1 isoform X2 [K04373; EC 2.7.11.1]
* RPS6KA2 (102541583): ribosomal protein S6 kinase alpha-2 [K04373; EC 2.7.11.1]
* ATF4 (102531881): cyclic AMP-dependent transcription factor ATF-4 [K04374]
* ELK4 (102542104): ETS domain-containing protein Elk-4 [K04376]
* MYC (102541072): myc proto-oncogene protein [K04377]
* SRF (102540796): serum response factor isoform X1 [K04378]
* FOS (102533186): proto-oncogene c-Fos [K04379]
* MAPT (102528315): microtubule-associated protein tau isoform X2 [K04380]
* STMN1 (102543909): stathmin [K04381]
* PLA2G4B (102533803): cytosolic phospholipase A2 beta isoform X1 [K16342; EC 3.1.1.4]
* PLA2G4E (102529727): LOW QUALITY PROTEIN: cytosolic phospholipase A2 epsilon [K16342; EC 3.1.1.4]
* PLA2G4A (102535790): cytosolic phospholipase A2 [K16342; EC 3.1.1.4]
* PLA2G4F (102529998): cytosolic phospholipase A2 zeta isoform X1 [K16342; EC 3.1.1.4]
* PLA2G4D (102534320): cytosolic phospholipase A2 delta isoform X1 [K16342; EC 3.1.1.4]
* TNF (102541924): tumor necrosis factor [K03156]
* IL1A (102529843): interleukin-1 alpha [K04383]
* IL1B (102529565): interleukin-1 beta [K04519]
* TGFB1 (102539136): transforming growth factor beta-1 proprotein precursor [K13375]
* TGFB2 (102543548): transforming growth factor beta-2 proprotein isoform X1 [K13376]
* TGFB3 (102534848): transforming growth factor beta-3 proprotein [K13377]
* TNFRSF1A (102544341): tumor necrosis factor receptor superfamily member 1A [K03158]
* IL1R1 (102544667): interleukin-1 receptor type 1 [K04386]
* IL1RAP (102545266): interleukin-1 receptor accessory protein isoform X2 [K04723]
* TGFBR1 (102526363): TGF-beta receptor type-1 isoform X1 [K04674; EC 2.7.11.30]
* TGFBR2 (102529547): TGF-beta receptor type-2 isoform X1 [K04388; EC 2.7.11.30]
* FASLG (102536116): tumor necrosis factor ligand superfamily member 6 [K04389]
* FAS (102535267): tumor necrosis factor receptor superfamily member 6 isoform X1 [K04390]
* CD14 (102528618): monocyte differentiation antigen CD14 [K04391]
* RAC1 (102543993): ras-related C3 botulinum toxin substrate 1 isoform X1 [K04392]
* RAC2 (102541733): ras-related C3 botulinum toxin substrate 2 isoform X1 [K07860]
* RAC3 (102545613): ras-related C3 botulinum toxin substrate 3 isoform X1 [K07861]
* CDC42 (102530757): cell division control protein 42 homolog isoform X1 [K04393]
* TRADD (102526687): tumor necrosis factor receptor type 1-associated DEATH domain protein [K03171]
* CASP3 (102541258): caspase-3 [K02187; EC 3.4.22.56]
* TRAF2 (102537793): TNF receptor-associated factor 2 [K03173; EC 2.3.2.27]
* DAXX (102530608): death domain-associated protein 6 [K02308]
* 102527851: LOW QUALITY PROTEIN: death domain-associated protein 6-like [K02308]
* MYD88 (102538305): myeloid differentiation primary response protein MyD88 isoform X1 [K04729]
* IRAK1 (102529835): interleukin-1 receptor-associated kinase 1 [K04730; EC 2.7.11.1]
* IRAK4 (102544486): interleukin-1 receptor-associated kinase 4 [K04733; EC 2.7.11.1]
* TRAF6 (102540938): TNF receptor-associated factor 6 [K03175; EC 2.3.2.27]
* GADD45A (102529235): growth arrest and DNA damage-inducible protein GADD45 alpha isoform X1 [K04402]
* GADD45B (102540823): growth arrest and DNA damage-inducible protein GADD45 beta [K04402]
* GADD45G (102544589): growth arrest and DNA damage-inducible protein GADD45 gamma-like [K04402]
* TAB1 (102530894): TGF-beta-activated kinase 1 and MAP3K7-binding protein 1 [K04403]
* TAB2 (102534039): TGF-beta-activated kinase 1 and MAP3K7-binding protein 2 isoform X1 [K04404]
* ECSIT (102536738): evolutionarily conserved signaling intermediate in Toll pathway, mitochondrial isoform X1 [K04405]
* MAP4K3 (102542485): mitogen-activated protein kinase kinase kinase kinase 3 isoform X2 [K04406; EC 2.7.11.1]
* MAP4K4 (102540315): mitogen-activated protein kinase kinase kinase kinase 4 [K04407; EC 2.7.11.1]
* MAP4K1 (102534297): LOW QUALITY PROTEIN: mitogen-activated protein kinase kinase kinase kinase 1 [K04408; EC 2.7.11.1]
* PAK1 (102543166): serine/threonine-protein kinase PAK 1 [K04409; EC 2.7.11.1]
* PAK2 (102537616): serine/threonine-protein kinase PAK 2 [K04410; EC 2.7.11.1]
* STK4 (102534580): serine/threonine-protein kinase 4 [K04411]
* STK3 (102535285): serine/threonine-protein kinase 3 isoform X1 [K04412]
* MAP4K2 (102537945): mitogen-activated protein kinase kinase kinase kinase 2 [K04414; EC 2.7.11.1]
* MAP3K8 (102533792): LOW QUALITY PROTEIN: mitogen-activated protein kinase kinase kinase 8 [K04415; EC 2.7.11.25]
* MAP3K1 (102530799): LOW QUALITY PROTEIN: mitogen-activated protein kinase kinase kinase 1 [K04416; EC 2.7.11.25]
* MAP3K11 (102539713): mitogen-activated protein kinase kinase kinase 11 [K04419; EC 2.7.11.25]
* MAP3K2 (102530654): mitogen-activated protein kinase kinase kinase 2 isoform X1 [K04420; EC 2.7.11.25]
* MAP3K3 (102540602): mitogen-activated protein kinase kinase kinase 3 [K04421; EC 2.7.11.25]
* MAP3K9 (102535753): mitogen-activated protein kinase kinase kinase 9 isoform X1 [K04417; EC 2.7.11.25]
* MAP3K10 (102543177): mitogen-activated protein kinase kinase kinase 10 [K04418; EC 2.7.11.25]
* MAP3K21 (102536376): mitogen-activated protein kinase kinase kinase 21 [K17534; EC 2.7.11.25]
* MAP3K12 (102543112): LOW QUALITY PROTEIN: mitogen-activated protein kinase kinase kinase 12 [K04423; EC 2.7.11.25]
* MAP3K13 (102534966): mitogen-activated protein kinase kinase kinase 13 isoform X1 [K04422; EC 2.7.11.25]
* MAP3K20 (102528047): mitogen-activated protein kinase kinase kinase 20 isoform X1 [K04424; EC 2.7.11.25]
* MAP3K6 (102533044): mitogen-activated protein kinase kinase kinase 6 isoform X1 [K04425; EC 2.7.11.25]
* MAP3K5 (102544996): mitogen-activated protein kinase kinase kinase 5 isoform X1 [K04426; EC 2.7.11.25]
* MAP3K7 (102534059): mitogen-activated protein kinase kinase kinase 7 isoform X1 [K04427; EC 2.7.11.25]
* MAP3K4 (102524979): mitogen-activated protein kinase kinase kinase 4 [K04428; EC 2.7.11.25]
* TAOK3 (102543879): serine/threonine-protein kinase TAO3 [K04429; EC 2.7.11.1]
* TAOK2 (102539798): LOW QUALITY PROTEIN: serine/threonine-protein kinase TAO2 [K04429; EC 2.7.11.1]
* TAOK1 (102532968): serine/threonine-protein kinase TAO1 [K04429; EC 2.7.11.1]
* MAP2K4 (102541172): dual specificity mitogen-activated protein kinase kinase 4 isoform X1 [K04430; EC 2.7.12.2]
* MAP2K7 (102525041): dual specificity mitogen-activated protein kinase kinase 7 isoform X1 [K04431; EC 2.7.12.2]
* MAP2K3 (102530139): dual specificity mitogen-activated protein kinase kinase 3 isoform X2 [K04432; EC 2.7.12.2]
* MAP2K6 (102545165): dual specificity mitogen-activated protein kinase kinase 6 [K04433; EC 2.7.12.2]
* MAPK8IP1 (102529333): C-Jun-amino-terminal kinase-interacting protein 1 [K04434]
* MAPK8IP2 (102543578): C-Jun-amino-terminal kinase-interacting protein 2 isoform X1 [K04435]
* MAPK8IP3 (102533572): C-Jun-amino-terminal kinase-interacting protein 3 isoform X4 [K04436]
* FLNA (102543963): filamin-A isoform X1 [K04437]
* CRKL (102533491): crk-like protein [K04438]
* CRK (102539935): adapter molecule crk isoform X1 [K04438]
* ARRB2 (102536324): beta-arrestin-2 [K04439]
* ARRB1 (102545544): beta-arrestin-1 isoform X3 [K04439]
* MAPK8 (102528221): mitogen-activated protein kinase 8 isoform X1 [K04440; EC 2.7.11.24]
* MAPK9 (102543430): mitogen-activated protein kinase 9 isoform X1 [K04440; EC 2.7.11.24]
* MAPK10 (102539859): mitogen-activated protein kinase 10 [K04440; EC 2.7.11.24]
* MAPK12 (102525219): mitogen-activated protein kinase 12 isoform X7 [K04441; EC 2.7.11.24]
* MAPK11 (102531650): mitogen-activated protein kinase 11 isoform X1 [K04441; EC 2.7.11.24]
* MAPK14 (102540698): mitogen-activated protein kinase 14 [K04441; EC 2.7.11.24]
* MAPK13 (102541290): mitogen-activated protein kinase 13 isoform X1 [K04441; EC 2.7.11.24]
* MAPKAPK5 (102531617): MAP kinase-activated protein kinase 5 isoform X2 [K04442; EC 2.7.11.1]
* MAPKAPK2 (102537860): MAP kinase-activated protein kinase 2 [K04443; EC 2.7.11.1]
* MAPKAPK3 (102525643): MAP kinase-activated protein kinase 3 isoform X2 [K04444; EC 2.7.11.1]
* RPS6KA5 (102539832): ribosomal protein S6 kinase alpha-5 isoform X1 [K04445; EC 2.7.11.1]
* RPS6KA4 (102540294): ribosomal protein S6 kinase alpha-4 isoform X1 [K16510; EC 2.7.11.1]
* CDC25B (102543227): M-phase inducer phosphatase 2 isoform X1 [K05866; EC 3.1.3.48]
* NFATC1 (102543250): LOW QUALITY PROTEIN: nuclear factor of activated T-cells, cytoplasmic 1 [K04446]
* NFATC3 (102529936): nuclear factor of activated T-cells, cytoplasmic 3 [K17333]
* JUN (102541687): LOW QUALITY PROTEIN: transcription factor AP-1 [K04448]
* ATF2 (102542128): cyclic AMP-dependent transcription factor ATF-2 isoform X1 [K04450]
* TP53 (102530959): cellular tumor antigen p53 [K04451]
* DDIT3 (102526258): DNA damage-inducible transcript 3 protein [K04452]
* MAX (102545898): protein max isoform X2 [K04453]
* MEF2C (102535279): myocyte-specific enhancer factor 2C isoform X9 [K04454]
* HSPB1 (102526513): LOW QUALITY PROTEIN: heat shock protein beta-1 [K04455]
* AKT1 (102526860): RAC-alpha serine/threonine-protein kinase isoform X1 [K04456; EC 2.7.11.1]
* AKT2 (102546009): RAC-beta serine/threonine-protein kinase isoform X1 [K04456; EC 2.7.11.1]
* AKT3 (102542031): RAC-gamma serine/threonine-protein kinase isoform X1 [K04456; EC 2.7.11.1]
* PPM1A (102530257): protein phosphatase 1A [K04457; EC 3.1.3.16]
* PTPRR (102532807): receptor-type tyrosine-protein phosphatase R isoform X1 [K04458; EC 3.1.3.48]
* PTPN5 (102528189): tyrosine-protein phosphatase non-receptor type 5 isoform X1 [K18018; EC 3.1.3.48]
* PTPN7 (102530396): tyrosine-protein phosphatase non-receptor type 7 isoform X1 [K18019; EC 3.1.3.48]
* DUSP1 (102538892): dual specificity protein phosphatase 1 [K21278; EC 3.1.3.16, 3.1.3.48]
* DUSP16 (102525343): dual specificity protein phosphatase 16 [K04459; EC 3.1.3.16, 3.1.3.48]
* DUSP5 (102538133): dual specificity protein phosphatase 5 [K04459; EC 3.1.3.16, 3.1.3.48]
* DUSP4 (102539310): dual specificity protein phosphatase 4 [K04459; EC 3.1.3.16, 3.1.3.48]
* DUSP7 (102526577): dual specificity protein phosphatase 7 [K04459; EC 3.1.3.16, 3.1.3.48]
* DUSP2 (102536417): dual specificity protein phosphatase 2 [K04459; EC 3.1.3.16, 3.1.3.48]
* DUSP6 (102524980): dual specificity protein phosphatase 6 [K21946; EC 3.1.3.16, 3.1.3.48]
* DUSP9 (102530613): dual specificity protein phosphatase 9 [K18498; EC 3.1.3.16, 3.1.3.48]
* DUSP10 (102534455): dual specificity protein phosphatase 10 [K20216; EC 3.1.3.16, 3.1.3.48]
* DUSP3 (102527282): dual specificity protein phosphatase 3 [K17614; EC 3.1.3.16, 3.1.3.48]
* PPP5C (102534108): serine/threonine-protein phosphatase 5 [K04460; EC 3.1.3.16]
* PPM1B (102536516): protein phosphatase 1B isoform X1 [K04461; EC 3.1.3.16]
* HSPA6 (102533561): heat shock 70 kDa protein 6 [K03283]
* 102544230: heat shock 70 kDa protein 1B [K03283]
* HSPA8 (102538935): heat shock cognate 71 kDa protein isoform X1 [K03283]
* HSPA1L (102526911): heat shock 70 kDa protein 1-like [K03283]
* MECOM (102545172): histone-lysine N-methyltransferase MECOM isoform X5 [K04462; EC 2.1.1.367]
* MAP2K5 (102532036): dual specificity mitogen-activated protein kinase kinase 5 isoform X1 [K04463; EC 2.7.12.2]
* MAPK7 (102541255): mitogen-activated protein kinase 7 [K04464; EC 2.7.11.24]
* NR4A1 (102529736): nuclear receptor subfamily 4 group A member 1 [K04465]
* MAP3K14 (102526769): mitogen-activated protein kinase kinase kinase 14 [K04466; EC 2.7.11.25]
* CHUK (102534431): LOW QUALITY PROTEIN: inhibitor of nuclear factor kappa-B kinase subunit alpha [K04467; EC 2.7.11.10]
* IKBKB (102528824): inhibitor of nuclear factor kappa-B kinase subunit beta isoform X1 [K07209; EC 2.7.11.10]
* IKBKG (102541871): NF-kappa-B essential modulator isoform X1 [K07210]
* NLK (102533857): serine/threonine-protein kinase NLK isoform X1 [K04468; EC 2.7.11.24]
* NFKB1 (102532161): nuclear factor NF-kappa-B p105 subunit isoform X1 [K02580]
* NFKB2 (102543994): nuclear factor NF-kappa-B p100 subunit isoform X2 [K04469]
* RELA (102540197): transcription factor p65 isoform X1 [K04735]
* RELB (102541891): LOW QUALITY PROTEIN: transcription factor RelB [K09253]

Compounds on the reference map, across all species
Calcium cation; Diacylglycerol; Lipopolysaccharide; 3',5'-Cyclic AMP; D-myo-Inositol 1,4,5-trisphosphate

The pathway described above: MAPK signaling pathway - Vicugna pacos (alpaca)
KEGG pathway vpc04010
Class: Environmental Information Processing > Signal transduction

The mitogen-activated protein kinase (MAPK) cascade is a highly conserved module that is involved in various cellular functions, including cell proliferation, differentiation and migration. Mammals express at least four distinctly regulated groups of MAPKs, extracellular signal-related kinases (ERK)-1/2, Jun amino-terminal kinases (JNK1/2/3), p38 proteins (p38alpha/beta/gamma/delta) and ERK5, that are activated by specific MAPKKs: MEK1/2 for ERK1/2, MKK3/6 for the p38, MKK4/7 (JNKK1/2) for the JNKs, and MEK5 for ERK5. Each MAPKK, however, can be activated by more than one MAPKKK, increasing the complexity and diversity of MAPK signalling. Presumably each MAPKKK confers responsiveness to distinct stimuli. For example, activation of ERK1/2 by growth factors depends on the MAPKKK c-Raf, but other MAPKKKs may activate ERK1/2 in response to pro-inflammatory stimuli.

Related pathways
* Phosphatidylinositol signaling system; Cell cycle; p53 signaling pathway; Apoptosis; Wnt signaling pathway; TNF signaling pathway
